Riboflavin biosynthesis in Paenibacillus catalpae

Class: Cofactor biosynthesis. Proteins placed by automatic annotation (unreviewed entries).

Sub-pathway: 2-hydroxy-3-oxobutyl phosphate from D-ribulose 5-phosphate
Step 1 of 1: 3,4-dihydroxy-2-butanone-4-phosphate synthase (EC 4.1.99.12); GTP cyclohydrolase II (EC 3.5.4.25). Genes: ribB (SAMN05216378_4820, A0A1I2FGG1)
  D-ribulose 5-phosphate = (2S)-2-hydroxy-3-oxobutyl phosphate + formate + H(+) [RHEA:18457]
  GTP + 4 H2O = 2,5-diamino-6-hydroxy-4-(5-phosphoribosylamino)-pyrimidine + formate + 2 phosphate + 3 H(+) [RHEA:23704]

Sub-pathway: 5-amino-6-(D-ribitylamino)uracil from GTP
Step 1 of 4: GTP cyclohydrolase II (EC 3.5.4.25). Genes: SAMN05216378_1989 (A0A1I1X335), SAMN05216378_3197 (A0A1I2AT62)
  GTP + 4 H2O = 2,5-diamino-6-hydroxy-4-(5-phosphoribosylamino)-pyrimidine + formate + 2 phosphate + 3 H(+) [RHEA:23704]
Step 2 of 4: diaminohydroxyphosphoribosylaminopyrimidine deaminase (EC 3.5.4.26); 5-amino-6-(5-phosphoribosylamino)uracil reductase (EC 1.1.1.193). Genes: SAMN05216378_4818 (A0A1I2FDK8)
  2,5-diamino-6-hydroxy-4-(5-phosphoribosylamino)-pyrimidine + H2O + H(+) = 5-amino-6-(5-phospho-D-ribosylamino)uracil + NH4(+) [RHEA:21868]
  5-amino-6-(5-phospho-D-ribitylamino)uracil + NADP(+) = 5-amino-6-(5-phospho-D-ribosylamino)uracil + NADPH + H(+) [RHEA:17845]

Sub-pathway: riboflavin from 2-hydroxy-3-oxobutyl phosphate and 5-amino-6-(D-ribitylamino)uracil
Step 1 of 2: 6,7-dimethyl-8-ribityllumazine synthase (EC 2.5.1.78). Genes: ribH (SAMN05216378_4821, A0A1I2FGJ0)
  (2S)-2-hydroxy-3-oxobutyl phosphate + 5-amino-6-(D-ribitylamino)uracil = 6,7-dimethyl-8-(1-D-ribityl)lumazine + phosphate + 2 H2O + H(+) [RHEA:26152]
